Thiamine diphosphate biosynthesis in Calditerrivibrio nitroreducens DSM 19672

Class: Cofactor biosynthesis. Proteins placed by automatic annotation (unreviewed entries).

Sub-pathway: thiamine phosphate from 4-amino-2-methyl-5-diphosphomethylpyrimidine and 4-methyl-5-(2-phosphoethyl)-thiazole
Step 1 of 1: thiamine phosphate synthase (EC 2.5.1.3). Genes: thiE (Calni_0756, E4TGI6)
  2-(2-carboxy-4-methylthiazol-5-yl)ethyl phosphate + 4-amino-2-methyl-5-(diphosphooxymethyl)pyrimidine + 2 H(+) = thiamine phosphate + CO2 + diphosphate [RHEA:47848]
  4-methyl-5-(2-phosphooxyethyl)-thiazole + 4-amino-2-methyl-5-(diphosphooxymethyl)pyrimidine + H(+) = thiamine phosphate + diphosphate [RHEA:22328]
  2-[(2R,5Z)-2-carboxy-4-methylthiazol-5(2H)-ylidene]ethyl phosphate + 4-amino-2-methyl-5-(diphosphooxymethyl)pyrimidine + 2 H(+) = thiamine phosphate + CO2 + diphosphate [RHEA:47844]

Sub-pathway: thiamine diphosphate from thiamine phosphate
Step 1 of 1: thiamine-phosphate kinase (EC 2.7.4.16). Genes: thiL (Calni_0755, E4TGI5)
  thiamine phosphate + ATP = thiamine diphosphate + ADP [RHEA:15913]

Not placed at a step:
Member: phosphomethylpyrimidine synthase (EC 4.1.99.17). Genes: thiC (Calni_0757, E4TGI7)
  5-amino-1-(5-phospho-beta-D-ribosyl)imidazole + S-adenosyl-L-methionine = 4-amino-2-methyl-5-(phosphooxymethyl)pyrimidine + CO + 5'-deoxyadenosine + formate + L-methionine + 3 H(+) [RHEA:24840]
Member: thiazole synthase (EC 2.8.1.10). Genes: thiG (Calni_0489, E4TEZ6)
  [ThiS sulfur-carrier protein]-C-terminal-Gly-aminoethanethioate + 2-iminoacetate + 1-deoxy-D-xylulose 5-phosphate = [ThiS sulfur-carrier protein]-C-terminal Gly-Gly + 2-[(2R,5Z)-2-carboxy-4-methylthiazol-5(2H)-ylidene]ethyl phosphate + 2 H2O + H(+) [RHEA:26297]
